Organism: Micrococcus endophyticus. Proteins placed by automatic annotation (unreviewed entries).

Sub-pathway: GMP from XMP (L-Gln route)
Step 1 of 1: GMP synthase (glutamine-hydrolyzing) (EC 6.3.5.2). Genes: guaA (HDA33_000218, A0A7W9JH63)
  XMP + L-glutamine + ATP + H2O = GMP + L-glutamate + AMP + diphosphate + 2 H(+) [RHEA:11680]

Pathway: GMP biosynthesis (purine metabolism) in Micrococcus endophyticus.
